CTP biosynthesis via de novo pathway in Streptomyces palmae

Class: Pyrimidine metabolism. Proteins placed by automatic annotation (unreviewed entries).

Sub-pathway: UDP from UMP (UMPK route)
Step 1 of 1: UMP kinase (EC 2.7.4.22). Genes: pyrH (E4099_18055, A0A4Z0H7G2)
  UMP + ATP = UDP + ADP [RHEA:24400]

Sub-pathway: CTP from UDP
Step 2 of 2: CTP synthase (glutamine hydrolyzing) (EC 6.3.4.2). Genes: E4099_21255 (A0A4Z0GX91), E4099_17195 (A0A4Z0HAY1)
  UTP + L-glutamine + ATP + H2O = CTP + L-glutamate + ADP + phosphate + 2 H(+) [RHEA:26426]
